Heme biosynthesis in Trichormus variabilis ATCC 29413

Genome GCF_000204075.1 (Cyanobacteriota); 12 of 14 orthologous groups present.

- GlnS, Glutamyl-tRNA synthetase (COG0008; EC 6.1.1.17): AVA_RS24665 (WP_011321519.1, 481 aa)
- HemA, Glutamyl-tRNA reductase (COG0373; EC 1.2.1.70): AVA_RS18750 (WP_011320400.1, 428 aa)
- HemL, Glutamate-1-semialdehyde aminotransferase (COG0001; EC 5.4.3.8): AVA_RS20830 (WP_011320793.1, 1786 aa), AVA_RS24530 (WP_011321492.1, 1646 aa), AVA_RS24960 (WP_011321576.1, 432 aa)
- HemB, Delta-aminolevulinic acid dehydratase (porphobilinogen synthase) (COG0113; EC 4.2.1.24): AVA_RS09820 (WP_011318740.1, 336 aa), AVA_RS16695 (WP_011320024.1, 325 aa), AVA_RS27135 (WP_011316519.1, 356 aa)
- HemC, Porphobilinogen deaminase (COG0181; EC 2.5.1.61): AVA_RS24225 (WP_041457072.1, 323 aa)
- HemD, Uroporphyrinogen-III synthase (COG1587; EC 4.2.1.75): AVA_RS15540 (WP_011319814.1, 276 aa), AVA_RS17590 (WP_011320193.1, 517 aa)
- HemE, Uroporphyrinogen-III decarboxylase (COG0407; EC 4.1.1.37): AVA_RS09060 (WP_011318590.1, 350 aa)
- HemF, Coproporphyrinogen III oxidase, oxygen-dependent (COG0408; EC 1.3.3.3): AVA_RS23265 (WP_011321248.1, 347 aa), AVA_RS25350 (WP_011321646.1, 347 aa)
- HemN, Coproporphyrinogen III oxidase, SAM-dependent (COG0635; EC 1.3.98.3): AVA_RS11235 (WP_011319008.1, 396 aa), AVA_RS19405 (WP_011320523.1, 460 aa), AVA_RS22310 (WP_011321069.1, 472 aa)
- FldA, Protoporphyrinogen IX dehydrogenase (menaquionone) (COG0716; EC 1.3.5.3): AVA_RS28745 (WP_011316740.1, 170 aa)
- HemJ, Protoporphyrinogen oxidase HemJ (COG1981; EC 1.3.99.-): AVA_RS13995 (WP_011319519.1, 194 aa)
- HemH, Protoheme ferro-lyase (ferrochelatase) (COG0276; EC 4.99.1.1): AVA_RS07980 (WP_011318389.1, 388 aa), AVA_RS13940 (WP_011319508.1, 371 aa)
Not found in this genome: HemY (COG1232), CysG2 (COG1648)
